Organism: Rattus norvegicus (translated from human by orthology)
Modification: phosphorylation

Substrates and sites (the sources may list a subunit or partner of the modifying enzyme):
1. Adam17: Thr735 [SIGNOR; PMID 20188673]
2. Akt2: Ser474 [SIGNOR; PMID 12181443]
3. Atf2: Thr51 [SIGNOR; PMID 10085140, 12110590, 20068231]; Thr53 [SIGNOR; PMID 10085140, 12110590, 20068231]; Ser72 [SIGNOR; PMID 10085140]
4. Bcl2: Ser70 [PhosphoSite]; Ser84 [SIGNOR; PMID 19336399]
5. Bcl2l11: Ser65 [PhosphoSite, SIGNOR; PMID 15486195]
6. Casp3: Ser150 [SIGNOR; PMID 14970175]
7. Casp8: Ser349 [SIGNOR; PMID 14970175]
8. Ddit3: Ser78 [SIGNOR; PMID 8650547]; Ser81 [SIGNOR; PMID 8650547]
9. Eef2k: Ser395 [SIGNOR; PMID 12171600]
10. Eif4ebp1: Thr36 [SIGNOR; PMID 11777913]; Thr45 [SIGNOR; PMID 11777913]; Ser64 [SIGNOR; PMID 11777913]
11. Elavl1: Thr118 [SIGNOR; PMID 19528229]
12. Elk1: Ser382 [SIGNOR; PMID 11145955, 20727996, 9130707]; Ser388 [SIGNOR; PMID 9130707]
13. Esr1: Ser123 [SIGNOR; PMID 15879307]; Thr316 [SIGNOR; PMID 12138194]
14. Fgfr1: Ser777 [SIGNOR; PMID 20626350]
15. Gsk3b: Ser389 [SIGNOR; PMID 17726008, 18451303]
16. Hbp1: Ser401 [SIGNOR; PMID 14612426]
17. Jdp2: Thr148 [SIGNOR; PMID 12225289]
18. Junb: Ser79 [SIGNOR; PMID 15308641]
19. Kcnb1: Ser804 [PhosphoSite]
20. Khsrp: Thr693 [SIGNOR; PMID 16364914]
21. Mef2a: Thr304 [SIGNOR; PMID 9858528]; Thr311 [SIGNOR; PMID 9858528]; Ser400 [SIGNOR; PMID 12586839]; Ser441 [SIGNOR; PMID 12586839]
22. Ncoa3: Ser205 [SIGNOR; PMID 15383283]; Ser243 [SIGNOR; PMID 15383283]; Ser554 [SIGNOR; PMID 15383283]
23. Nr3c1: Ser232 [SIGNOR; PMID 15817653, 20660302]
24. Pip4k2b: Ser326 [SIGNOR; PMID 16949365]
25. Pla2g4a: Ser505 [SIGNOR; PMID 8910365]
26. Ppargc1a: Thr261 [SIGNOR; PMID 11741533]; Ser264 [SIGNOR; PMID 11741533]; Thr297 [SIGNOR; PMID 11741533]
27. Ptpn7: Thr66 [SIGNOR; PMID 10206983]; Ser93 [SIGNOR; PMID 10206983]
28. Pxn: Ser85 [SIGNOR; PMID 14970194]
29. Q6LED0: Ser11 [SIGNOR; PMID 20626350]
30. Rb1: Ser560 [SIGNOR; PMID 20871633]
31. Slc9a1: Thr722 [SIGNOR; PMID 11604491]; Ser727 [SIGNOR; PMID 11604491]; Ser730 [SIGNOR; PMID 11604491, 18701649]; Ser733 [SIGNOR; PMID 11604491, 18701649]
32. Smad3: Ser204 [SIGNOR; PMID 15520018]; Ser208 [SIGNOR; PMID 15520018]
33. Stat3: Ser727 [SIGNOR; PMID 17502367, 18691976]
34. Tcf3: Ser140 [SIGNOR; PMID 15719023]
35. Tp53: Ser15 [SIGNOR; PMID 10581258, 10781582, 11258706]

Enzyme: Mapk14
Protein name: Mitogen-activated protein kinase 14